A KEGG organism pathway
Organism: Agrobacterium larrymoorei (Prokaryotes > Bacteria > Alphaproteobacteria > Agrobacterium)
Derived from the reference map by orthology, which does not show that the pathway is active here.

Reaction sequence 1 (genes listed for only part of it):
1. L-Glutamate => 4-Aminobutanoate. Reaction R00261. No gene is listed for this step.
2. 4-Aminobutanoate <=> Succinate semialdehyde. 4-Aminobutanoate + 2-Oxoglutarate <=> Succinate semialdehyde + L-Glutamate (R01648, EC 2.6.1.19). Catalysed by 4-aminobutyrate aminotransferase / (S)-3-amino-2-methylpropionate transaminase / 5-aminovalerate transaminase: CFBP5473_22370. Alternatively: 4-Aminobutanoate + Pyruvate <=> Succinate semialdehyde + L-Alanine (R10178, EC 2.6.1.96). Catalysed by 4-aminobutyrate---pyruvate transaminase: CFBP5473_22735.
3. Succinate semialdehyde => Succinate. Succinate semialdehyde + NAD+ + H2O <=> Succinate + NADH + H+ (R00713, EC 1.2.1.16). Catalysed by succinate-semialdehyde dehydrogenase / glutarate-semialdehyde dehydrogenase: CFBP5473_19455, CFBP5473_24150. Alternatively: Succinate semialdehyde + NADP+ + H2O <=> Succinate + NADPH + H+ (R00714, EC 1.2.1.16, 1.2.1.79). Catalysed by succinate-semialdehyde dehydrogenase / glutarate-semialdehyde dehydrogenase: CFBP5473_19455, CFBP5473_24150.

Further reactions:
- Acetyl-CoA <=> Acetoacetyl-CoA. 2 Acetyl-CoA <=> CoA + Acetoacetyl-CoA (R00238, EC 2.3.1.9). Catalysed by acetyl-CoA C-acetyltransferase: CFBP5473_01540, CFBP5473_13455, CFBP5473_19620.
- Acetoacetate <=> (R)-3-Hydroxybutanoate. (R)-3-Hydroxybutanoate + NAD+ <=> Acetoacetate + NADH + H+ (R01361, EC 1.1.1.30). Catalysed by 3-hydroxybutyrate dehydrogenase: CFBP5473_03900.
- Acetoacetate => Acetoacetyl-CoA. ATP + Acetoacetate + CoA <=> AMP + Diphosphate + Acetoacetyl-CoA (R01357, EC 6.2.1.16). Catalysed by acetoacetyl-CoA synthetase: CFBP5473_12595.
- Succinate <=> Fumarate. Quinone + Succinate <=> Hydroquinone + Fumarate (R02164, EC 1.3.5.1). Catalysed by succinate dehydrogenase flavoprotein subunit: CFBP5473_02185; succinate dehydrogenase iron-sulfur subunit: CFBP5473_02195; succinate dehydrogenase cytochrome b subunit: sdhC (CFBP5473_02175); succinate dehydrogenase membrane anchor subunit: sdhD (CFBP5473_02180).
- (R)-Malate <=> Pyruvate. (R)-Malate + NAD+ <=> Pyruvate + CO2 + NADH + H+ (R00215, EC 1.1.1.83). Catalysed by tartrate dehydrogenase/decarboxylase / D-malate dehydrogenase: CFBP5473_24315.
- Pyruvate => (S)-2-Acetolactate. (S)-2-Acetolactate + CO2 <=> 2 Pyruvate (R00226, EC 2.2.1.6). Catalysed by acetolactate synthase I/II/III large subunit: CFBP5473_05360, CFBP5473_05885; acetolactate synthase I/III small subunit: ilvN (CFBP5473_05890).
- (R)-Acetoin <=> (R,R)-Butane-2,3-diol. (R,R)-Butane-2,3-diol + NAD+ <=> (R)-Acetoin + NADH + H+ (R02946, EC 1.1.1.4). Catalysed by meso-butanediol dehydrogenase / (S,S)-butanediol dehydrogenase / diacetyl reductase: CFBP5473_20105.
- Diacetyl => (R)-Acetoin. (R)-Acetoin + NAD+ <=> Diacetyl + NADH + H+ (R02855, EC 1.1.1.303). Catalysed by meso-butanediol dehydrogenase / (S,S)-butanediol dehydrogenase / diacetyl reductase: CFBP5473_20105.
- Diacetyl => (S)-Acetoin. Diacetyl + NADH + H+ <=> (S)-Acetoin + NAD+ (R09078, EC 1.1.1.304). Catalysed by meso-butanediol dehydrogenase / (S,S)-butanediol dehydrogenase / diacetyl reductase: CFBP5473_20105; meso-butanediol dehydrogenase / (S,S)-butanediol dehydrogenase / diacetyl reductase: CFBP5473_22215.
- (S)-Acetoin <=> (S,S)-Butane-2,3-diol. (S,S)-Butane-2,3-diol + NAD+ <=> (S)-Acetoin + NADH + H+ (R03707, EC 1.1.1.76). Catalysed by meso-butanediol dehydrogenase / (S,S)-butanediol dehydrogenase / diacetyl reductase: CFBP5473_20105; meso-butanediol dehydrogenase / (S,S)-butanediol dehydrogenase / diacetyl reductase: CFBP5473_22215.
- Butanoyl-CoA => Crotonoyl-CoA. Butanoyl-CoA + FAD <=> FADH2 + Crotonoyl-CoA (R01175, EC 1.3.8.1). Catalysed by butyryl-CoA dehydrogenase: CFBP5473_18040.
- Crotonoyl-CoA <=> (S)-3-Hydroxybutanoyl-CoA. (S)-3-Hydroxybutanoyl-CoA <=> Crotonoyl-CoA + H2O (R03026, EC 4.2.1.17). Catalysed by enoyl-CoA hydratase: CFBP5473_14350; 3-hydroxyacyl-CoA dehydrogenase / enoyl-CoA hydratase / 3-hydroxybutyryl-CoA epimerase: CFBP5473_13450.
- (S)-3-Hydroxybutanoyl-CoA <=> Acetoacetyl-CoA. (S)-3-Hydroxybutanoyl-CoA + NAD+ <=> Acetoacetyl-CoA + NADH + H+ (R01975, EC 1.1.1.35). Catalysed by 3-hydroxyacyl-CoA dehydrogenase / enoyl-CoA hydratase / 3-hydroxybutyryl-CoA epimerase: CFBP5473_13450; 3-hydroxyacyl-CoA dehydrogenase: CFBP5473_20355.
- (S)-3-Hydroxybutanoyl-CoA <=> Acetoacetyl-CoA. (S)-3-Hydroxybutanoyl-CoA + NADP+ <=> Acetoacetyl-CoA + NADPH + H+ (R01976, EC 1.1.1.157). Catalysed by 3-hydroxybutyryl-CoA dehydrogenase: CFBP5473_18135.
- (S)-3-Hydroxybutanoyl-CoA <=> (R)-3-Hydroxybutanoyl-CoA (R03276, EC 5.1.2.3). Catalysed by 3-hydroxyacyl-CoA dehydrogenase / enoyl-CoA hydratase / 3-hydroxybutyryl-CoA epimerase: CFBP5473_13450.
- (R)-3-Hydroxybutanoyl-CoA <=> Acetoacetyl-CoA. (R)-3-Hydroxybutanoyl-CoA + NADP+ <=> Acetoacetyl-CoA + NADPH + H+ (R01977, EC 1.1.1.36). Catalysed by acetoacetyl-CoA reductase: phbB (CFBP5473_01545).
- (R)-3-Hydroxybutanoyl-CoA <=> Poly-beta-hydroxybutyrate. n (R)-3-Hydroxybutanoyl-CoA <=> Poly-beta-hydroxybutyrate + n CoA (R04254, EC 2.3.1.304). Catalysed by poly[(R)-3-hydroxyalkanoate] polymerase subunit PhaC: phaC (CFBP5473_09650).
- Poly-beta-hydroxybutyrate <=> (R)-3-((R)-3-Hydroxybutanoyloxy)butanoate. Poly-beta-hydroxybutyrate + H2O <=> Poly[(R)-3-hydroxybutanoate]x + (R)-3-((R)-3-Hydroxybutanoyloxy)butanoate (R05118, EC 3.1.1.75). Catalysed by poly(3-hydroxybutyrate) depolymerase: phaZ (CFBP5473_01155).
- meso-2,3-Butanediol <=> (R)-Acetoin. meso-2,3-Butanediol + NAD+ <=> (R)-Acetoin + NADH + H+ (R10505, EC 1.1.1.-). Catalysed by meso-butanediol dehydrogenase / (S,S)-butanediol dehydrogenase / diacetyl reductase: CFBP5473_20105; meso-butanediol dehydrogenase / (S,S)-butanediol dehydrogenase / diacetyl reductase: CFBP5473_22215.

The pathway described above: Butanoate metabolism - Agrobacterium larrymoorei
KEGG pathway alf00650
Class: Metabolism > Carbohydrate metabolism
